Guanine degradation in Aquicoccus porphyridii

Class: Purine metabolism. Proteins placed by automatic annotation (unreviewed entries).

Sub-pathway: xanthine from guanine
Step 1 of 1: guanine deaminase (EC 3.5.4.3). Genes: guaD (FLO80_05970, A0A5A9ZK38)
  guanine + H2O + H(+) = xanthine + NH4(+) [RHEA:14665]
